L-proline biosynthesis in Penicillium subrubescens

Class: Amino-acid biosynthesis. Proteins placed by automatic annotation (unreviewed entries).

Sub-pathway: L-glutamate 5-semialdehyde from L-glutamate
Step 2 of 2: glutamate-5-semialdehyde dehydrogenase (EC 1.2.1.41). Genes: PENSUB_3569 (A0A1Q5UEY8)
  L-glutamate 5-semialdehyde + phosphate + NADP(+) = L-glutamyl 5-phosphate + NADPH + H(+) [RHEA:19541]

Sub-pathway: L-glutamate 5-semialdehyde from L-ornithine
Step 1 of 1: ornithine aminotransferase (EC 2.6.1.13). Genes: PENSUB_7967 (A0A1Q5TJW0)
  a 2-oxocarboxylate + L-ornithine = L-glutamate 5-semialdehyde + an L-alpha-amino acid [RHEA:13877]

Sub-pathway: L-proline from L-glutamate 5-semialdehyde
Step 1 of 1: pyrroline-5-carboxylate reductase (EC 1.5.1.2). Genes: PENSUB_2825 (A0A1Q5UH19)
  L-proline + NADP(+) = (S)-1-pyrroline-5-carboxylate + NADPH + 2 H(+) [RHEA:14109]
